L-valine degradation in Parastagonospora nodorum SN15

Class: Amino-acid degradation. Proteins placed by automatic annotation (unreviewed entries).

Member: 3-hydroxyisobutyrate dehydrogenase (EC 1.1.1.31). Genes: JI435_087200 (A0A7U2HZC4)
  3-hydroxy-2-methylpropanoate + NAD(+) = 2-methyl-3-oxopropanoate + NADH + H(+) [RHEA:17681]
